AMP biosynthesis via salvage pathway in Ruminococcus bovis

Class: Purine metabolism. Proteins placed by automatic annotation (unreviewed entries).

Sub-pathway: AMP from ADP
Step 1 of 1: adenylate kinase (EC 2.7.4.3). Genes: adk (E5Z56_07035, A0A4P8XVX5)
  AMP + ATP = 2 ADP [RHEA:12973]
